Toll Like Receptor 9 (TLR9) Cascade

Organism: Xenopus tropicalis
Source: Reactome R-XTR-168138; GO: toll-like receptor 9 signaling pathway (GO:0034162)

Inferred computationally, by protein orthology, from the curated human pathway; names of forms and residue numbers follow that pathway's proteins.

Part of: Toll-like Receptor Cascades
Child pathways:
- SLC15A4:TASL-dependent IRF5 activation
- MyD88 dependent cascade initiated on endosome

PMID: 11470918, 11564765, 11130078, 9799232, 14751759, 7700380

Participating genes (sub-pathways included) (43): chuk, creb1, dusp4, dusp6, dusp7, ecsit, fos, ikbkb, ikbkg, irf7, jun, lrrc14, map2k4, map2k6, map3k1, map3k7, map3k8, mapk1, mapk10, mapk8, n4bp1, nfkb1, nlrc5, nlrx1, nod1, ripk2, rps27a, rps6ka1, rps6ka2, rps6ka3, slc15a4, tab1, tab2, tab3, tasl, tnip2, traf2, traf6, uba52, ubc, usp14, usp18, vrk3